L-asparagine biosynthesis in Indolivaga macrotermitis

Class: Amino-acid biosynthesis. Proteins placed by automatic annotation (unreviewed entries).

Sub-pathway: L-asparagine from L-aspartate (ammonia route)
Step 1 of 1: aspartate--ammonia ligase (EC 6.3.1.1). Genes: asnA (SAMN05444362_102374, A0A1M4X1G6)
  L-aspartate + NH4(+) + ATP = L-asparagine + AMP + diphosphate + H(+) [RHEA:11372]
